MapMan bin: RNA processing > RNA modification > mRNA methylation > N6-methyladenosine demethylation > demethylase (ALKBH10)
Species: Davidia involucrata
Database: MapMan bin assignment (PLAZA 5.0)
Identifier: 16.5.8.3.2
Parent bin: RNA processing > RNA modification > mRNA methylation > N6-methyladenosine demethylation

Genes assigned to this bin (2):
- Dinv32968
- Dinv11262
